Type V secretion system in Pseudoleptotrichia goodfellowii JCM16774

Genome GCF_007990505.1 (Fusobacteriota); 2 of 4 orthologous groups present.

- FhaC, Two-partner (type Vb) secretion system  protein, HlyB/FhaC/ShlB/HecB family (COG2831): FVE72_RS08960 (WP_026738082.1, 580 aa), FVE72_RS10300 (WP_026738261.1, 594 aa), FVE72_RS11545 (WP_146966363.1, 160 aa)
- TamB, Autotransporter translocation and assembly protein TamB (COG2911): FVE72_RS00580 (WP_146966301.1, 1534 aa)
Not found in this genome: Hia (COG5295), EstA (COG5571)
